# Tryptophan metabolism - Gracilinema caldarium
KEGG pathway scd00380
Organism: Gracilinema caldarium (Prokaryotes > Bacteria > Spirochaetota > Gracilinema)
Projected from a reference pathway through KEGG orthologs, so not all of it need apply to this organism.
Class: Metabolism > Amino acid metabolism

Reactions
  2-Oxoadipate => Glutaryl-CoA. 2-Oxoadipate + CoA + NAD+ <=> Glutaryl-CoA + CO2 + NADH + H+ (R01933, EC 1.2.1.-). Catalysed by dihydrolipoyl dehydrogenase: Spica_1707, Spica_1983.
